Organism: Kangiella profundi. Proteins placed by automatic annotation (unreviewed entries).

Sub-pathway: L-alanine and anthranilate from L-kynurenine
Step 1 of 1: kynureninase (EC 3.7.1.3). Genes: kynU (CW740_01625, A0A2K9AZ89)
  L-kynurenine + H2O = anthranilate + L-alanine + H(+) [RHEA:16813]
  3-hydroxy-L-kynurenine + H2O = 3-hydroxyanthranilate + L-alanine + H(+) [RHEA:25143]

Pathway: L-kynurenine degradation (amino-acid degradation) in Kangiella profundi.
